Organism: Solanum lycopersicum

Inferred computationally, by protein orthology, from the curated rice pathway; names of forms and residue numbers follow that pathway's proteins.

Steps (the source gives no order):

Step 1. Expression of OsNAC2
Outputs: NAC2
Takes place in: nucleoplasm

Step 2. Expression of MPK5
Outputs: MPK5 (MPK3)
Takes place in: nucleoplasm

Step 3. Expression of MPK8
Outputs: Homologues of MPK8
Takes place in: nucleoplasm
Where:
  Homologues of MPK8 = any of MPK8 (Solyc10g007505.1), MPK8 (MAPK10), MPK8 (LOC100736537)

Step 4. Expression of MPK15
Outputs: MPK15 (LOC100736538)
Takes place in: nucleoplasm

Step 5. Expression of OsNAC3 in response to drought and salinity
Outputs: Homologues of OsNAC3
Takes place in: nucleoplasm
Activators (+): ABA
Where:
  Homologues of OsNAC3 = any of OsNAC3 (LOC101259609), OsNAC3 (Solyc10g083450.2)
  ABA = (+)-abscisate

Step 6. Expression of OsERF101 (OsRAP2.6)
Outputs: Homologues of OsERF101
Takes place in: nucleoplasm
Activators (+): JERF1
Where:
  Homologues of OsERF101 = any of ERF-D8, ERF-D9, Solyc03g118190.3

Step 7. Expression of SNAC2 (OsNAC6)
Outputs: Homologues of SNAC2 (OsNAC6)
Takes place in: nucleoplasm
Activators (+): sodium chloride | Solyc01g057080.1
Where:
  Homologues of SNAC2 (OsNAC6) = any of SNAC2 (OsNAC6) (LOC101267475), SNAC2 (OsNAC6) (NAM1)

Step 8. Expression of OsAB15
Outputs: ABI5 (LOC104649075)
Takes place in: nucleoplasm

Step 9. Expression of OsWRKY13
Outputs: LOC101267623
Takes place in: nucleoplasm

Step 10. Expression of ACA7
Outputs: Homologues of ACA7
Takes place in: plasma membrane
Inhibited by: Solyc01g057080.1 [nucleoplasm]
Where:
  Homologues of ACA7 = any of ACA7 (LOC101262099), ACA7 (LOC101253440)

Step 11. Transcription of OsNAC1/OMTN1 in response to salinity
Outputs: NAC2
Takes place in: nucleoplasm

Step 12. Transcription of OsNAC10 in response to salinity
Outputs: Homologues of OsNAC10
Takes place in: nucleoplasm
Where:
  Homologues of OsNAC10 = any of NAP2, NAP1

Step 13. Transcription of ONAC131 in response to salinity
Outputs: Homologues of OsNAC10
Takes place in: nucleoplasm
Activators (+): Homologues of OsDRAP1 (aka ERF48, OsERF48)
Where:
  Homologues of OsDRAP1 (aka ERF48, OsERF48) = any of Solyc04g054910.3, Solyc12g056980.1, DREB3

Genes (24): DREB3, ERF-D8, ERF-D9, JERF1, LOC100736537, LOC100736538, LOC101253440, LOC101259609, LOC101262099, LOC101267475, LOC101267623, LOC104649075, MAPK10, MPK3, NAC2, NAM1, NAP1, NAP2, Solyc01g057080.1, Solyc03g118190.3, Solyc04g054910.3, Solyc10g007505.1, Solyc10g083450.2, Solyc12g056980.1

Pathway: TF network involved in salinity response
Plant Reactome R-SLY-9766881

Parent pathway: Response to salinity